Organism: Hordeum vulgare
Source: MapMan bin assignment (PLAZA 5.0)

Genes assigned to this bin (5):
Horvu_MOREX_5H01G018100, Horvu_MOREX_6H01G302500, Horvu_MOREX_Un01G036700, Horvu_MOREX_Un01G070000, Horvu_MOREX_Un01G076000

MapMan bin: Protein biosynthesis > organelle machinery > plastidial ribosome > small ribosomal subunit proteome > component psRPS14
Identifier: 17.7.2.2.14
Parent bin: Protein biosynthesis > organelle machinery > plastidial ribosome > small ribosomal subunit proteome
